Organism: Bifidobacterium hapali. Proteins placed by automatic annotation (unreviewed entries).

Sub-pathway: 5-phospho-alpha-D-ribose 1-diphosphate from D-ribose 5-phosphate (route I)
Step 1 of 1: ribose-phosphate diphosphokinase (EC 2.7.6.1). Genes: prs (BHAP_2000, A0A261FUN4)
  D-ribose 5-phosphate + ATP = 5-phospho-alpha-D-ribose 1-diphosphate + AMP + H(+) [RHEA:15609]

Pathway: 5-phospho-alpha-D-ribose 1-diphosphate biosynthesis (metabolic intermediate biosynthesis) in Bifidobacterium hapali.
